L-proline biosynthesis in Brenneria corticis

Class: Amino-acid biosynthesis. Proteins placed by automatic annotation (unreviewed entries).

Sub-pathway: L-glutamate 5-semialdehyde from L-glutamate
Step 1 of 2: glutamate 5-kinase (EC 2.7.2.11). Genes: proB (DDT56_17095, A0A2U1TT70)
  L-glutamate + ATP = L-glutamyl 5-phosphate + ADP [RHEA:14877]
Step 2 of 2: glutamate-5-semialdehyde dehydrogenase (EC 1.2.1.41). Genes: proA (DDT56_17100, A0A2U1TT74)
  L-glutamate 5-semialdehyde + phosphate + NADP(+) = L-glutamyl 5-phosphate + NADPH + H(+) [RHEA:19541]

Sub-pathway: L-proline from L-glutamate 5-semialdehyde
Step 1 of 1: pyrroline-5-carboxylate reductase (EC 1.5.1.2). Genes: proC (DDT56_17070, A0A2U1TT63), proC (DDT56_15005, A0A2U1TWX1)
  L-proline + NAD(+) = (S)-1-pyrroline-5-carboxylate + NADH + 2 H(+) [RHEA:14105]
  L-proline + NADP(+) = (S)-1-pyrroline-5-carboxylate + NADPH + 2 H(+) [RHEA:14109]
